Organism: Phoenix dactylifera. Proteins placed by automatic annotation (unreviewed entries).

Sub-pathway: GDP-L-fucose from GDP-alpha-D-mannose
Step 2 of 2: GDP-L-fucose synthase (EC 1.1.1.271). Genes: LOC103707252 (A0A8B7C1Q4), LOC103709802 (A0A8B9AP57)
  GDP-beta-L-fucose + NADP(+) = GDP-4-dehydro-alpha-D-rhamnose + NADPH + H(+) [RHEA:18885]

Pathway: GDP-L-fucose biosynthesis via de novo pathway (nucleotide-sugar biosynthesis) in Phoenix dactylifera.
